Pathway: Glycolysis / Gluconeogenesis - Brochothrix campestris
KEGG pathway bcam00010
Organism: Brochothrix campestris (Prokaryotes > Bacteria > Bacilli > Brochothrix)
Projected from a reference pathway through KEGG orthologs, so not all of it need apply to this organism.
Only part of this genome's gene assignments is listed here.
Class: Metabolism > Carbohydrate metabolism

[Reactions]
* Glycerone phosphate <=> D-Glyceraldehyde 3-phosphate. D-Glyceraldehyde 3-phosphate <=> Glycerone phosphate (R01015, EC 5.3.1.1). Catalysed by triosephosphate isomerase (TIM): tpiA (ACJYYY_01295).
* D-Glyceraldehyde 3-phosphate <=> 3-Phospho-D-glyceroyl phosphate. D-Glyceraldehyde 3-phosphate + Orthophosphate + NAD+ <=> 3-Phospho-D-glyceroyl phosphate + NADH + H+ (R01061, EC 1.2.1.12). Catalysed by glyceraldehyde 3-phosphate dehydrogenase (phosphorylating): gap (ACJYYY_01285).
* 3-Phospho-D-glycerate <=> 2-Phospho-D-glycerate. 2-Phospho-D-glycerate <=> 3-Phospho-D-glycerate (R01518, EC 5.4.2.11). Catalysed by 2,3-bisphosphoglycerate-dependent phosphoglycerate mutase: gpmA (ACJYYY_03270).
